Target: Tmem174
Organism: Rattus norvegicus (translated from human by orthology)
Evidence: text mining, prediction, high-throughput screens or automatic expansion of pathway diagrams; not curated as such by hand
Identifier: Q68FU0
Protein name: Transmembrane protein 174

Text-mined or predicted regulation:
1. Transcription factors without a cited paper, each regulates transcription of Tmem174: A0A8I5ZMQ8, Egr1, Esr1, Fos, Gata2, Prdm14, Runx1, Tfap2c, Tp53, Zfp263 [PAZAR, DoRothEA confidence D]